# Pantothenate and CoA biosynthesis - Podospora bellae-mahoneyi
KEGG pathway pbel00770
Organism: Podospora bellae-mahoneyi (Eukaryotes > Fungi > Ascomycetes > Sordariomycetes)
Projected from a reference pathway through KEGG orthologs, so not all of it need apply to this organism.
Only part of this genome's gene assignments is listed here.
Class: Metabolism > Metabolism of cofactors and vitamins

[Pantothenate biosynthesis, valine/L-aspartate => pantothenate (module M00119, partly present)]
(1) L-Valine <=> 3-Methyl-2-oxobutanoic acid. L-Valine + 2-Oxoglutarate <=> 3-Methyl-2-oxobutanoic acid + L-Glutamate (R01214, EC 2.6.1.42). Catalysed by branched-chain amino acid aminotransferase: QC761_105690, QC761_209970, BAT2 (QC761_408600).
(2) 3-Methyl-2-oxobutanoic acid => 2-Dehydropantoate. 5,10-Methylenetetrahydrofolate + 3-Methyl-2-oxobutanoic acid + H2O <=> Tetrahydrofolate + 2-Dehydropantoate (R01226, EC 2.1.2.11). Catalysed by 3-methyl-2-oxobutanoate hydroxymethyltransferase: ECM31 (QC761_407450).
(3) 2-Dehydropantoate <=> (R)-Pantoate. (R)-Pantoate + NADP+ <=> 2-Dehydropantoate + NADPH + H+ (R02472, EC 1.1.1.169). Catalysed by 2-dehydropantoate 2-reductase: PAN5 (QC761_000300).
(4) New starting compound: L-Aspartate => beta-Alanine. Reaction R00489.
(5) (R)-Pantoate + beta-Alanine => Pantothenate. ATP + (R)-Pantoate + beta-Alanine <=> AMP + Diphosphate + Pantothenate (R02473, EC 6.3.2.1). Catalysed by pantoate--beta-alanine ligase: pan6 (QC761_303020).

[Coenzyme A biosynthesis, pantothenate => CoA (module M00120, partly present)]
(1) Pantothenate => D-4'-Phosphopantothenate. ATP + Pantothenate <=> ADP + D-4'-Phosphopantothenate (R03018, EC 2.7.1.33). Catalysed by type II pantothenate kinase: QC761_114520.
(2) D-4'-Phosphopantothenate => (R)-4'-Phosphopantothenoyl-L-cysteine. ATP + D-4'-Phosphopantothenate + L-Cysteine <=> AMP + Diphosphate + (R)-4'-Phosphopantothenoyl-L-cysteine (R04230, EC 6.3.2.51). Catalysed by phosphopantothenate---cysteine ligase (ATP): CAB2 (QC761_117370).
(3) (R)-4'-Phosphopantothenoyl-L-cysteine => Pantetheine 4'-phosphate. (R)-4'-Phosphopantothenoyl-L-cysteine <=> Pantetheine 4'-phosphate + CO2 (R03269, EC 4.1.1.36). Catalysed by phosphopantothenoylcysteine decarboxylase: QC761_212520.
(4) Pantetheine 4'-phosphate <=> Dephospho-CoA. Reaction R03035.
(5) Dephospho-CoA => CoA. ATP + Dephospho-CoA <=> ADP + CoA (R00130, EC 2.7.1.24). Catalysed by dephospho-CoA kinase: CAB5 (QC761_705290).

[Further reactions]
  3-Aminopropanal => beta-Alanine. 3-Aminopropanal + NAD+ + H2O <=> beta-Alanine + NADH + H+ (R00904, EC 1.2.1.3). Catalysed by aldehyde dehydrogenase (NAD+): ALD2 (QC761_0104410), QC761_404550, ALD5 (QC761_604990).
  Pyruvate => (S)-2-Acetolactate. (S)-2-Acetolactate + CO2 <=> 2 Pyruvate (R00226, EC 2.2.1.6). Catalysed by acetolactate synthase I/II/III large subunit: ILV2 (QC761_303200); acetolactate synthase I/III small subunit: ILV6 (QC761_306450).
  (S)-2-Acetolactate => (R)-2,3-Dihydroxy-3-methylbutanoate. (R)-2,3-Dihydroxy-3-methylbutanoate + NADP+ <=> (S)-2-Acetolactate + NADPH + H+ (R04439, EC 1.1.1.86). Catalysed by ketol-acid reductoisomerase: ILV5 (QC761_201050).
  (R)-2,3-Dihydroxy-3-methylbutanoate => 3-Methyl-2-oxobutanoic acid. (R)-2,3-Dihydroxy-3-methylbutanoate <=> 3-Methyl-2-oxobutanoic acid + H2O (R04441, EC 4.2.1.9). Catalysed by dihydroxy-acid dehydratase: ILV3 (QC761_0035270), QC761_0113210.
  Pantetheine => Pantetheine 4'-phosphate. ATP + Pantetheine <=> ADP + Pantetheine 4'-phosphate (R02971, EC 2.7.1.33). Catalysed by type II pantothenate kinase: QC761_114520.
  N-((R)-Pantothenoyl)-L-cysteine => (R)-4'-Phosphopantothenoyl-L-cysteine. ATP + N-((R)-Pantothenoyl)-L-cysteine <=> ADP + (R)-4'-Phosphopantothenoyl-L-cysteine (R04391, EC 2.7.1.33). Catalysed by type II pantothenate kinase: QC761_114520.

[Modules complete in this genome]
  Valine/isoleucine biosynthesis, pyruvate => valine / 2-oxobutanoate => isoleucine (M00019)
